# Protein biosynthesis > ribosome biogenesis > small ribosomal subunit (SSU) > SSU processome > pre-40S ribosomal subunit nuclear assembly > UtpA module > assembly factor (SWA1)

Organism: Arabidopsis thaliana
Source: MapMan bin assignment (PLAZA 5.0)

Genes assigned to this bin (1):
- SWA1 (transducin family protein / WD-40 repeat family protein)

Identifier: 17.1.3.2.1.2.3
Parent bin: Protein biosynthesis > ribosome biogenesis > small ribosomal subunit (SSU) > SSU processome > pre-40S ribosomal subunit nuclear assembly > UtpA module
